A KEGG organism pathway
Organism: Corynebacterium suranareeae (Prokaryotes > Bacteria > Actinomycetota > Corynebacterium)
Genes are placed on KEGG's reference pathway by orthology. The organism may not use every step.

Reaction sequence 1:
1) beta-D-Glucose 6-phosphate => D-Glucono-1,5-lactone 6-phosphate. beta-D-Glucose 6-phosphate + NADP+ <=> D-Glucono-1,5-lactone 6-phosphate + NADPH + H+ (R02736, EC 1.1.1.363, 1.1.1.49). Catalysed by glucose-6-phosphate 1-dehydrogenase: zwf (N24_1660). Alternatively: beta-D-Glucose 6-phosphate + NAD+ <=> D-Glucono-1,5-lactone 6-phosphate + NADH + H+ (R10907, EC 1.1.1.363). Catalysed by glucose-6-phosphate 1-dehydrogenase: zwf.
2) D-Glucono-1,5-lactone 6-phosphate => 6-Phospho-D-gluconate. D-Glucono-1,5-lactone 6-phosphate + H2O <=> 6-Phospho-D-gluconate (R02035, EC 3.1.1.31). Catalysed by 6-phosphogluconolactonase: N24_1662; 6-phosphogluconolactonase: N24_3174.
3) 6-Phospho-D-gluconate => D-Ribulose 5-phosphate. 6-Phospho-D-gluconate + NADP+ <=> D-Ribulose 5-phosphate + CO2 + NADPH + H+ (R01528, EC 1.1.1.44). Catalysed by 6-phosphogluconate dehydrogenase: gnd (N24_1543). Alternatively: 6-Phospho-D-gluconate + NAD+ <=> D-Ribulose 5-phosphate + CO2 + NADH + H+ (R10221, EC 1.1.1.343). Catalysed by 6-phosphogluconate dehydrogenase: gnd.
4) D-Ribulose 5-phosphate <=> D-Xylulose 5-phosphate (R01529, EC 5.1.3.1). Catalysed by ribulose-phosphate 3-epimerase: rpe (N24_1680).
5) From the product of step 3: D-Ribulose 5-phosphate <=> D-Ribose 5-phosphate. D-Ribose 5-phosphate <=> D-Ribulose 5-phosphate (R01056, EC 5.3.1.6). Catalysed by ribose 5-phosphate isomerase B: N24_2502.
6) D-Ribose 5-phosphate + D-Xylulose 5-phosphate <=> Sedoheptulose 7-phosphate + D-Glyceraldehyde 3-phosphate. Sedoheptulose 7-phosphate + D-Glyceraldehyde 3-phosphate <=> D-Ribose 5-phosphate + D-Xylulose 5-phosphate (R01641, EC 2.2.1.1). Catalysed by transketolase: tkt (N24_1658), N24_3082, N24_3083.
7) Sedoheptulose 7-phosphate + D-Glyceraldehyde 3-phosphate <=> D-Erythrose 4-phosphate + D-Fructose 6-phosphate (R08575, EC 2.2.1.2). Catalysed by transaldolase: tal (N24_1659).
8) D-Erythrose 4-phosphate + D-Xylulose 5-phosphate <=> D-Fructose 6-phosphate + D-Glyceraldehyde 3-phosphate. D-Fructose 6-phosphate + D-Glyceraldehyde 3-phosphate <=> D-Erythrose 4-phosphate + D-Xylulose 5-phosphate (R01067, EC 2.2.1.1). Catalysed by transketolase: tkt, N24_3082, N24_3083.
9) D-Fructose 6-phosphate <=> alpha-D-Glucose 6-phosphate. alpha-D-Glucose 6-phosphate <=> D-Fructose 6-phosphate (R13199, EC 5.3.1.9). Catalysed by glucose-6-phosphate isomerase: pgi (N24_0983).
10) alpha-D-Glucose 6-phosphate <=> beta-D-Glucose 6-phosphate (R02739, EC 5.3.1.9). Catalysed by glucose-6-phosphate isomerase: pgi.

Reaction sequence 2 (genes listed for only part of it):
1) D-Ribulose 5-phosphate + Formaldehyde <=> D-arabino-Hex-3-ulose 6-phosphate. Reaction R05338. No gene is listed for this step.
2) D-arabino-Hex-3-ulose 6-phosphate <=> D-Fructose 6-phosphate. Reaction R05339. No gene is listed for this step.
3) D-Fructose 6-phosphate => D-Fructose 1,6-bisphosphate. ATP + D-Fructose 6-phosphate <=> ADP + D-Fructose 1,6-bisphosphate (R00756, EC 2.7.1.11). Catalysed by ATP-dependent phosphofructokinase / diphosphate-dependent phosphofructokinase: N24_1371.
4) D-Fructose 1,6-bisphosphate <=> D-Glyceraldehyde 3-phosphate. D-Fructose 1,6-bisphosphate <=> Glycerone phosphate + D-Glyceraldehyde 3-phosphate (R01068, EC 4.1.2.13). Catalysed by fructose-bisphosphate aldolase, class II: fda (N24_2860).

Further reactions:
- 2-Dehydro-3-deoxy-6-phospho-D-gluconate <=> D-Glyceraldehyde 3-phosphate + Pyruvate (R05605, EC 4.1.2.14). Catalysed by 2-dehydro-3-deoxyphosphogluconate aldolase / (4S)-4-hydroxy-2-oxoglutarate aldolase: N24_0233.
- D-Ribose 5-phosphate <=> 5-Phospho-alpha-D-ribose 1-diphosphate. ATP + D-Ribose 5-phosphate <=> AMP + 5-Phospho-alpha-D-ribose 1-diphosphate (R01049, EC 2.7.6.1). Catalysed by ribose-phosphate pyrophosphokinase: prsA (N24_1063).
- D-Fructose 6-phosphate <=> D-Fructose 1,6-bisphosphate. Diphosphate + D-Fructose 6-phosphate <=> Orthophosphate + D-Fructose 1,6-bisphosphate (R00764, EC 2.7.1.90). Catalysed by ATP-dependent phosphofructokinase / diphosphate-dependent phosphofructokinase: N24_1371.
- D-Fructose 1,6-bisphosphate => D-Fructose 6-phosphate. D-Fructose 1,6-bisphosphate + H2O <=> D-Fructose 6-phosphate + Orthophosphate (R00762, EC 3.1.3.11). Catalysed by fructose-1,6-bisphosphatase II: glpX (N24_1136).
- alpha-D-Glucose 6-phosphate <=> beta-D-Fructose 6-phosphate (R02740, EC 5.3.1.9). Catalysed by glucose-6-phosphate isomerase: pgi.
- D-Gluconic acid => 6-Phospho-D-gluconate. ATP + D-Gluconic acid <=> ADP + 6-Phospho-D-gluconate (R01737, EC 2.7.1.12). Catalysed by gluconokinase: N24_2558; gluconokinase: N24_3100.
- D-Ribose <=> D-Ribose 5-phosphate. ATP + D-Ribose <=> ADP + D-Ribose 5-phosphate (R01051, EC 2.7.1.15). Catalysed by ribokinase: N24_2390.
- alpha-D-Ribose 1-phosphate <=> D-Ribose 5-phosphate (R01057, EC 5.4.2.2). Catalysed by phosphoglucomutase: N24_2614.
- 2-Deoxy-D-ribose 5-phosphate <=> D-Glyceraldehyde 3-phosphate. 2-Deoxy-D-ribose 5-phosphate <=> D-Glyceraldehyde 3-phosphate + Acetaldehyde (R01066, EC 4.1.2.4). Catalysed by deoxyribose-phosphate aldolase: N24_0522.
- Deoxyribose <=> 2-Deoxy-D-ribose 5-phosphate. 2-Deoxy-D-ribose 5-phosphate + ADP <=> Deoxyribose + ATP (R02750, EC 2.7.1.15). Catalysed by ribokinase: N24_2390.

Name of this pathway: Pentose phosphate pathway - Corynebacterium suranareeae
KEGG pathway csur00030
Class: Metabolism > Carbohydrate metabolism

Modules complete in this genome:
- Pentose phosphate pathway (Pentose phosphate cycle) (M00004)
- PRPP biosynthesis, ribose-5P => PRPP (M00005)
- Pentose phosphate pathway, oxidative phase, glucose-6P => ribulose-5P (M00006)
- Pentose phosphate pathway, non-oxidative phase, fructose-6P => ribose-5P (M00007)
